Pathway: Sulfur metabolism - Agromyces intestinalis
KEGG pathway ail00920
Organism: Agromyces intestinalis (Prokaryotes > Bacteria > Actinomycetota > Agromyces)
Genes are placed on KEGG's reference pathway by orthology. The organism may not use every step.
Only part of this genome's gene assignments is listed here.
Class: Metabolism > Energy metabolism

Cysteine biosynthesis, serine => cysteine (module M00021, complete in this genome)
(1) L-Serine => O-Acetyl-L-serine. L-Serine + Acetyl-CoA <=> O-Acetyl-L-serine + CoA (R00586, EC 2.3.1.30). Catalysed by serine O-acetyltransferase: cysE (FLP10_02705).
(2) O-Acetyl-L-serine + Hydrogen sulfide => L-Cysteine. O-Acetyl-L-serine + Hydrogen sulfide <=> L-Cysteine + Acetate (R00897, EC 2.5.1.47). Catalysed by cysteine synthase: cysK (FLP10_02700).

Further reactions
- L-Homoserine => O-Succinyl-L-homoserine. Succinyl-CoA + L-Homoserine <=> CoA + O-Succinyl-L-homoserine (R01777, EC 2.3.1.46). Catalysed by homoserine O-acetyltransferase/O-succinyltransferase: FLP10_02855.
- Dimethyl sulfone => Methanesulfonic acid. Dimethyl sulfone + 2 Reduced FMN + 2 Oxygen <=> Methanesulfonic acid + Formaldehyde + 2 FMN + 2 H2O (R10203, EC 1.14.14.35). Catalysed by dimethylsulfone monooxygenase: sfnG (FLP10_11830).

Modules complete in this genome
- Cysteine biosynthesis, serine => cysteine (M00021)
